# Lipopolysaccharide biosynthesis - Ochrobactrum quorumnocens
KEGG pathway och00540
Organism: Ochrobactrum quorumnocens (Prokaryotes > Bacteria > Alphaproteobacteria > Ochrobactrum)
Genes are placed on KEGG's reference pathway by orthology. The organism may not use every step.
Class: Metabolism > Glycan biosynthesis and metabolism

KDO2-lipid A biosynthesis, Raetz pathway, LpxL-LpxM type (module M00060, partly present)
(1) UDP-N-acetyl-alpha-D-glucosamine => UDP-3-O-(3-hydroxytetradecanoyl)-N-acetylglucosamine. (3R)-3-Hydroxytetradecanoyl-[acyl-carrier protein] + UDP-N-acetyl-alpha-D-glucosamine <=> Acyl-carrier protein + UDP-3-O-(3-hydroxytetradecanoyl)-N-acetylglucosamine (R04567, EC 2.3.1.129). Catalysed by UDP-N-acetylglucosamine acyltransferase: lpxA (CES85_1289).
(2) UDP-3-O-(3-hydroxytetradecanoyl)-N-acetylglucosamine => UDP-3-O-(3-hydroxytetradecanoyl)-D-glucosamine. UDP-3-O-(3-hydroxytetradecanoyl)-N-acetylglucosamine + H2O <=> UDP-3-O-(3-hydroxytetradecanoyl)-D-glucosamine + Acetate (R04587, EC 3.5.1.108). Catalysed by UDP-3-O-[3-hydroxymyristoyl] N-acetylglucosamine deacetylase: lpxC (CES85_1562).
(3) UDP-3-O-(3-hydroxytetradecanoyl)-D-glucosamine => UDP-2,3-bis(3-hydroxytetradecanoyl)glucosamine. UDP-3-O-(3-hydroxytetradecanoyl)-D-glucosamine + (3R)-3-Hydroxytetradecanoyl-[acyl-carrier protein] <=> UDP-2,3-bis(3-hydroxytetradecanoyl)glucosamine + Acyl-carrier protein (R04550, EC 2.3.1.191). Catalysed by UDP-3-O-[3-hydroxymyristoyl] glucosamine N-acyltransferase: lpxD (CES85_1291).
(4) UDP-2,3-bis(3-hydroxytetradecanoyl)glucosamine => Lipid X. UDP-2,3-bis(3-hydroxytetradecanoyl)glucosamine + H2O <=> UMP + Lipid X (R04549, EC 3.6.1.54). Catalysed by UDP-2,3-diacylglucosamine hydrolase: CES85_1288.
(5) UDP-2,3-bis(3-hydroxytetradecanoyl)glucosamine + Lipid X => Lipid A disaccharide. UDP-2,3-bis(3-hydroxytetradecanoyl)glucosamine + Lipid X <=> UDP + Lipid A disaccharide (R04606, EC 2.4.1.182). Catalysed by lipid-A-disaccharide synthase: lpxB (CES85_1287).
(6) Lipid A disaccharide => 2,3,2'3'-Tetrakis(3-hydroxytetradecanoyl)-D-glucosaminyl-1,6-beta-D-glucosamine 1,4'-bisphosphate. ATP + Lipid A disaccharide <=> ADP + 2,3,2'3'-Tetrakis(3-hydroxytetradecanoyl)-D-glucosaminyl-1,6-beta-D-glucosamine 1,4'-bisphosphate (R04657, EC 2.7.1.130). Catalysed by tetraacyldisaccharide 4'-kinase: lpxK (CES85_4803).
(7) 2,3,2'3'-Tetrakis(3-hydroxytetradecanoyl)-D-glucosaminyl-1,6-beta-D-glucosamine 1,4'-bisphosphate => 3-Deoxy-D-manno-octulosonyl-lipid IV(A). 2,3,2'3'-Tetrakis(3-hydroxytetradecanoyl)-D-glucosaminyl-1,6-beta-D-glucosamine 1,4'-bisphosphate + CMP-3-deoxy-D-manno-octulosonate <=> 3-Deoxy-D-manno-octulosonyl-lipid IV(A) + CMP (R04658, EC 2.4.99.12). Catalysed by 3-deoxy-D-manno-octulosonic-acid transferase: CES85_4804.
(8) 3-Deoxy-D-manno-octulosonyl-lipid IV(A) => KDO2-lipid IVA. 3-Deoxy-D-manno-octulosonyl-lipid IV(A) + CMP-3-deoxy-D-manno-octulosonate <=> KDO2-lipid IVA + CMP (R05074, EC 2.4.99.13). Catalysed by 3-deoxy-D-manno-octulosonic-acid transferase: CES85_4804.
(9) KDO2-lipid IVA => Lauroyl-KDO2-lipid IV(A). Dodecanoyl-[acyl-carrier protein] + KDO2-lipid IVA <=> Lauroyl-KDO2-lipid IV(A) + Acyl-carrier protein (R05146, EC 2.3.1.241). Catalysed by Kdo2-lipid IVA lauroyltransferase/acyltransferase: CES85_0913.
(10) Lauroyl-KDO2-lipid IV(A) => KDO2-lipid A. Reaction R05075. No gene is listed for this step.

Further reactions
- 1-Dephospho-KDO2-lipid A => 1-PEtN-KDO2-lipid A. Phosphatidylethanolamine + 1-Dephospho-KDO2-lipid A <=> Diacylglycerol + 1-PEtN-KDO2-lipid A (R12202, EC 2.7.8.43). Catalysed by lipid A ethanolaminephosphotransferase: CES85_4928.
- KDO2-lipid A => KDO2-lipid A 1-(2-aminoethyl diphosphate). Phosphatidylethanolamine + KDO2-lipid A <=> Diacylglycerol + KDO2-lipid A 1-(2-aminoethyl diphosphate) (R11555, EC 2.7.8.43). Catalysed by lipid A ethanolaminephosphotransferase: CES85_4928.
- KDO2-lipid A 1-(2-aminoethyl diphosphate) => KDO2-lipid A 1,4'-bis(2-aminoethyl diphosphate). Phosphatidylethanolamine + KDO2-lipid A 1-(2-aminoethyl diphosphate) <=> Diacylglycerol + KDO2-lipid A 1,4'-bis(2-aminoethyl diphosphate) (R11557, EC 2.7.8.43). Catalysed by lipid A ethanolaminephosphotransferase: CES85_4928.
- D-Arabinose 5-phosphate => 3-Deoxy-D-manno-octulosonate 8-phosphate. 3-Deoxy-D-manno-octulosonate 8-phosphate + Orthophosphate <=> Phosphoenolpyruvate + D-Arabinose 5-phosphate + H2O (R03254, EC 2.5.1.55). Catalysed by 2-dehydro-3-deoxyphosphooctonate aldolase (KDO 8-P synthase): kdsA (CES85_1271).
- 3-Deoxy-D-manno-octulosonate => CMP-3-deoxy-D-manno-octulosonate. CTP + 3-Deoxy-D-manno-octulosonate <=> Diphosphate + CMP-3-deoxy-D-manno-octulosonate (R03351, EC 2.7.7.38). Catalysed by 3-deoxy-manno-octulosonate cytidylyltransferase (CMP-KDO synthetase): kdsB (CES85_0015).
- Octadecanoyl-[acyl-carrier protein] + H. pylori KDO2-lipid IVA <=> Stearoyl-KDO2-lipid IVA + Acyl-carrier protein (R12193, EC 2.3.1.-). Catalysed by Kdo2-lipid IVA lauroyltransferase/acyltransferase: CES85_0913.
- D-Arabinose 5-phosphate <=> D-Ribulose 5-phosphate (R01530, EC 5.3.1.13). Catalysed by arabinose-5-phosphate isomerase: CES85_5518.
- 3-Deoxy-D-manno-octulosonyl-lipid IV(A) + CMP-3-deoxy-D-manno-octulosonate <=> Di[3-deoxy-D-manno-octulosonyl]-lipid IV(A) + CMP (R06285, EC 2.4.99.13). Catalysed by 3-deoxy-D-manno-octulosonic-acid transferase: CES85_4804.

Other genes on the map
- CES85_0565: O-antigen ligase like membrane family protein [K02847; EC 2.4.99.26]
